Tyrosine metabolism in Paraeggerthella hongkongensis RC2 2
Subsystem of AGORA2 Paraeggerthella hongkongensis RC2 2, a genome-scale metabolic model of Paraeggerthella hongkongensis RC2 2, version 2.01. It holds 3 reactions and 4 genes.
Reactions are grouped by the subsystem they have in other AGORA2 strains.

- NAD+ + Prephenate -> 3-(4-hydroxyphenyl)pyruvate + CO2 + NADH in the cytoplasm. prephenate dehydrogenase (EC 1.3.1.12), encoded by C1879_RS00870.
- 2-Oxoglutarate + L-tyrosine <-> 3-(4-hydroxyphenyl)pyruvate + L-glutamate in the cytoplasm. Tyrosine Transaminase (EC 2.6.1.1, 2.6.1.5, 2.6.1.57, 2.6.1.9), encoded by C1879_RS08535 or C1879_RS08435 or C1879_RS08435 or (C1879_RS11390 and unknown gene).
- NADP+ + Prephenate -> 3-(4-hydroxyphenyl)pyruvate + CO2 + NADPH in the cytoplasm. PrephenateNADP+ oxidoreductase(decarboxylating) (EC 1.3.1.13), encoded by C1879_RS00870.

Genes: C1879_RS00870, C1879_RS08535, C1879_RS08435, C1879_RS11390